D-ribose degradation in Anaerococcus hydrogenalis ACS-025-V-Sch4

Class: Carbohydrate metabolism. Proteins placed by automatic annotation (unreviewed entries).

Sub-pathway: D-ribose 5-phosphate from beta-D-ribopyranose
Step 2 of 2: ribokinase (EC 2.7.1.15). Genes: rbsK (HMPREF9246_1614, F0GY68)
  D-ribose + ATP = D-ribose 5-phosphate + ADP + H(+) [RHEA:13697]
